A KEGG organism pathway
Organism: Shewanella psychromarinicola (Prokaryotes > Bacteria > other Gammaproteobacteria > Shewanella)
Derived from the reference map by orthology, which does not show that the pathway is active here.

Genes
htpG (EGC80_18880): molecular chaperone HtpG [K04079]
EGC80_09180: tRNA-Met [K14230]
EGC80_09200: tRNA-Met [K14230]
EGC80_09950: tRNA-Met [K14230]
EGC80_12430: tRNA-Met [K14230]
EGC80_12435: tRNA-Met [K14230]
EGC80_12440: tRNA-Met [K14230]
EGC80_12445: tRNA-Met [K14230]
EGC80_12450: tRNA-Met [K14230]
EGC80_21510: tRNA-Met [K14230]
dnaK (EGC80_21605): molecular chaperone DnaK [K04043]
groL (EGC80_06895): chaperonin GroEL [K04077; EC 5.6.1.7]

The pathway described above: Integrated stress response (ISR) signaling pathway - Shewanella psychromarinicola
KEGG pathway spsr04156
Class: Cellular Processes > Cell growth and death
